SP5: predicted functional interactions
Reactome functional interaction network. Organism: Homo sapiens.

- SP5 has a predicted functional interaction (classifier score) with MTF1 (0.90), ZBTB41 (0.89), ZFP41 (0.89), ZFP57 (0.89), ZFP69 (0.89), ZNF10 (0.89), ZNF124 (0.89), ZNF169 (0.89), ZNF180 (0.89), ZNF20 (0.89), ZNF248 (0.89), ZNF25 (0.89), ZNF266 (0.89), ZNF275 (0.89), ZNF32 (0.89), ZNF337 (0.89), ZNF343 (0.89), ZNF35 (0.89), ZNF362 (0.89), ZNF398 (0.89), ZNF404 (0.89), ZNF425 (0.89), ZNF439 (0.89), ZNF440 (0.89), ZNF491 (0.89), ZNF529 (0.89), ZNF550 (0.89), ZNF554 (0.89), ZNF555 (0.89), ZNF556 (0.89), ZNF557 (0.89), ZNF558 (0.89), ZNF559 (0.89), ZNF560 (0.89), ZNF566 (0.89), ZNF575 (0.89), ZNF582 (0.89), ZNF596 (0.89), ZNF599 (0.89), ZNF614 (0.89), ZNF619 (0.89), ZNF620 (0.89), ZNF669 (0.89), ZNF674 (0.89), ZNF684 (0.89), ZNF69 (0.89), ZNF697 (0.89), ZNF70 (0.89), ZNF705A (0.89), ZNF705G (0.89), ZNF749 (0.89), ZNF75A (0.89), ZNF76 (0.92), ZNF764 (0.89), ZNF77 (0.89), ZNF778 (0.89), ZNF785 (0.89), ZNF79 (0.89), ZNF80 (0.89), ZNF829 (0.89), ZNF846 (0.89), ZNF875 (0.89), ZNF883 (0.89), ZNF891 (0.89).